Cellular respiration > oxidative phosphorylation > NADH dehydrogenase complex > non-core modules > beta subcomplex > component NDUFB10/PDSW
Zea mays, MapMan bin assignment (MapMan store resource 537)

Identifier: 2.4.1.4.2.9
Parent bin: Cellular respiration > oxidative phosphorylation > NADH dehydrogenase complex > non-core modules > beta subcomplex

Genes assigned to this bin (1):
- LOC100276847 (NADH dehydrogenase [ubiquinone] 1 beta subcomplex subunit 10-A)
